Organism: Brenneria rubrifaciens. Proteins placed by automatic annotation (unreviewed entries).

Sub-pathway: alpha-ribazole from 5,6-dimethylbenzimidazole
Step 1 of 2: nicotinate-nucleotide--dimethylbenzimidazole phosphoribosyltransferase (EC 2.4.2.21). Genes: cobT (EH207_06545, A0A4P8QMI9)
  5,6-dimethylbenzimidazole + nicotinate beta-D-ribonucleotide = alpha-ribazole 5'-phosphate + nicotinate + H(+) [RHEA:11196]

Pathway: alpha-ribazole biosynthesis (nucleoside biosynthesis) in Brenneria rubrifaciens.
